Pathway: Fatty acid degradation - Gloeocapsa sp. PCC 7428
KEGG pathway glp00071
Organism: Gloeocapsa sp. PCC 7428 (Prokaryotes > Bacteria > Cyanobacteriota > Gloeocapsa)
Genes are placed on KEGG's reference pathway by orthology. The organism may not use every step.
Class: Metabolism > Lipid metabolism

Reactions
  Hexadecanoic acid <=> Palmitoyl-CoA. ATP + Hexadecanoic acid + CoA <=> AMP + Palmitoyl-CoA + Diphosphate (R01280, EC 6.2.1.3). Catalysed by long-chain-fatty-acid---CoA ligase: Glo7428_1327, Glo7428_3258.
  Primary alcohol <=> Aldehyde. Primary alcohol + NAD+ <=> Aldehyde + NADH + H+ (R00623, EC 1.1.1.1). Catalysed by S-(hydroxymethyl)glutathione dehydrogenase / alcohol dehydrogenase: Glo7428_2044; alcohol dehydrogenase, propanol-preferring: Glo7428_2153.
  Aldehyde <=> Fatty acid. Aldehyde + NAD+ + H2O <=> Fatty acid + NADH + H+ (R00631, EC 1.2.1.3). Catalysed by aldehyde dehydrogenase (NAD+): Glo7428_0458.

Modules complete in this genome
  beta-Oxidation, acyl-CoA synthesis (M00086)
